Organism: Solanum pennellii
Source: PlantRegMap
Method: promoter scan with the factor's binding motif, no further support

Genes with the motif in their promoter (942):
Sopen05g016890, Sopen05g032030, Sopen03g023370, Sopen09g023170, Sopen04g034410, Sopen01g004440, Sopen07g034280, Sopen09g029530, Sopen11g011400, Sopen01g053230, Sopen02g037670, Sopen09g022810, Sopen06g015130, Sopen07g002770, Sopen05g014450, Sopen02g007910, Sopen04g021460, Sopen12g003560, Sopen11g020200, Sopen09g034050, Sopen00g014420, Sopen03g024180, Sopen03g026500, Sopen08g024770, Sopen11g003290,
Sopen06g011320, Sopen10g007210, Sopen03g014810, Sopen11g004960, Sopen10g016890, Sopen12g002720, Sopen05g011630, Sopen10g017560, Sopen06g029860, Sopen06g027370, Sopen03g041500, Sopen08g008320, Sopen02g026550, Sopen08g002190, Sopen03g004530, Sopen12g024770, Sopen04g007450, Sopen01g005520, Sopen03g031180, Sopen12g002060, Sopen01g031700, Sopen09g028430, Sopen01g007700, Sopen11g027640, Sopen07g024420,
Sopen06g029310, Sopen12g009110, Sopen09g033430, Sopen02g019290, Sopen03g005670, Sopen06g031420, Sopen07g025280, Sopen02g001780, Sopen10g001230, Sopen02g014450, Sopen03g028640, Sopen03g031010, Sopen03g028080, Sopen03g036180, Sopen01g011070, Sopen04g032420, Sopen10g028820, Sopen04g028940, Sopen06g032700, Sopen01g017670, Sopen01g036440, Sopen00g001720, Sopen08g001030, Sopen10g004600, Sopen02g016440,
Sopen06g018890, Sopen06g032230, Sopen06g034370, Sopen06g009240, Sopen04g011760, Sopen12g003180, Sopen11g004970, Sopen01g043370, Sopen09g031550, Sopen02g032740, Sopen02g026350, Sopen08g021880, Sopen02g029310, Sopen08g024660, Sopen01g031630, Sopen09g034720, Sopen02g004690, Sopen07g023400, Sopen02g024160, Sopen01g036310, Sopen03g003740, Sopen03g031390, Sopen12g017760, Sopen01g043490, Sopen04g004870,
Sopen07g001090, Sopen09g027090, Sopen05g031670, Sopen03g038180, Sopen03g029090, Sopen05g031180, Sopen02g023000, Sopen01g052530, Sopen01g034750, Sopen07g004350, Sopen00g003980, Sopen02g036320, Sopen03g035180, Sopen01g037020, Sopen03g036590, Sopen01g016110, Sopen01g048500, Sopen03g039050, Sopen03g004120, Sopen03g032670, Sopen01g020780, Sopen01g024570, Sopen03g036030, Sopen11g030580, Sopen12g025890,
Sopen07g015680, Sopen08g003840, Sopen06g029430, Sopen04g020630, Sopen02g008870, Sopen12g003890, Sopen03g010390, Sopen04g025020, Sopen02g005720, Sopen12g002110, Sopen08g014710, Sopen04g003350, Sopen07g029800, Sopen04g032560, Sopen10g033400, Sopen12g024140, Sopen11g029300, Sopen01g004330, Sopen05g022960, Sopen09g025540, Sopen01g038990, Sopen07g001130, Sopen04g020190, Sopen12g010560, Sopen12g002740,
Sopen12g004870, Sopen10g029930, Sopen12g002080, Sopen10g025530, Sopen12g029860, Sopen01g029990, Sopen01g048420, Sopen01g003650, Sopen06g031430, Sopen09g010650, Sopen10g018740, Sopen01g008850, Sopen01g028290, Sopen06g024670, Sopen09g031690, Sopen07g005890, Sopen07g017210, Sopen10g017450, Sopen12g025340, Sopen01g051370, Sopen03g023290, Sopen07g009380, Sopen00g001600, Sopen10g002690, Sopen04g004110,
Sopen12g009000, Sopen03g036770, Sopen06g009160, Sopen03g032600, Sopen01g033520, Sopen06g030170, Sopen01g012070, Sopen09g004470, Sopen02g032990, Sopen04g012410, Sopen09g034940, Sopen01g015500, Sopen02g006690, Sopen08g024970, Sopen07g025000, Sopen03g016890, Sopen08g024890, Sopen09g035000, Sopen07g009290, Sopen01g044900, Sopen03g037570, Sopen06g027060, Sopen10g016640, Sopen00g011630, Sopen01g004990,
Sopen03g009130, Sopen04g020280, Sopen00g002800, Sopen06g021340, Sopen01g044520, Sopen00g008490, Sopen10g028750, Sopen10g029850, Sopen02g036400, Sopen06g019330, Sopen02g001320, Sopen08g014280, Sopen02g025740, Sopen04g025320, Sopen05g031000, Sopen06g029440, Sopen01g022800, Sopen01g026990, Sopen10g034890, Sopen12g028010, Sopen02g018710, Sopen08g003640, Sopen04g030110, Sopen03g002810, Sopen01g029750,
Sopen02g005710, Sopen08g025050, Sopen09g033540, Sopen01g010440, Sopen07g017180, Sopen01g010300, Sopen03g031860, Sopen08g015650, Sopen12g019730, Sopen07g016310, Sopen07g001960, Sopen11g002040, Sopen02g034570, Sopen06g028040, Sopen00g006760, Sopen01g029710, Sopen01g007200, Sopen09g025960, Sopen03g040080, Sopen02g010620, Sopen03g022230, Sopen06g026650, Sopen03g028140, Sopen04g026400, Sopen04g018510,
Sopen10g030300, Sopen02g024710, Sopen08g007250, Sopen09g001020, Sopen12g006960, Sopen08g013090, Sopen05g017160, Sopen09g013340, Sopen06g034000, Sopen01g010530, Sopen10g030450, Sopen02g015880, Sopen07g027040, Sopen02g036430, Sopen12g002710, Sopen03g035940, Sopen02g029520, Sopen07g010100, Sopen00g006100, Sopen03g006590, Sopen01g025910, Sopen04g016110, Sopen10g029370, Sopen02g013360, Sopen09g002040,
Sopen04g031520, Sopen09g025500, Sopen08g020630, Sopen02g017350, Sopen02g032010, Sopen10g004060, Sopen07g009500, Sopen01g044340, Sopen01g037170, Sopen01g033920, Sopen10g014180, Sopen02g037260, Sopen09g028070, Sopen05g027930, Sopen03g003720, Sopen09g005890, Sopen02g005730, Sopen02g003180, Sopen06g032040, Sopen11g002130, Sopen04g032070, Sopen08g026080, Sopen12g022330, Sopen12g021530, Sopen05g034580,
Sopen12g024580, Sopen01g005270, Sopen04g014860, Sopen05g003400, Sopen12g011860, Sopen08g024780, Sopen12g024260, Sopen11g024880, Sopen09g002350, Sopen12g007230, Sopen10g033100, Sopen06g016000, Sopen09g025070, Sopen07g003650, Sopen11g004930, Sopen08g001410, Sopen01g031100, Sopen02g025970, Sopen12g017690, Sopen08g017390, Sopen10g029990, Sopen11g002390, Sopen10g017330, Sopen07g023980, Sopen11g024370,
Sopen02g029890, Sopen12g001330, Sopen12g007770, Sopen07g002760, Sopen08g001680, Sopen06g035280, Sopen05g012670, Sopen09g022900, Sopen06g003790, Sopen11g004950, Sopen01g041800, Sopen02g024090, Sopen10g012670, Sopen02g035840, Sopen02g033960, Sopen09g003560, Sopen04g029180, Sopen09g016930, Sopen07g009390, Sopen07g032700, Sopen01g022260, Sopen04g028960, Sopen01g048770, Sopen04g027300, Sopen03g030390,
Sopen07g011730, Sopen03g010820, Sopen12g031610, Sopen01g052670, Sopen03g033300, Sopen05g013010, Sopen08g024530, Sopen01g035410, Sopen07g003160, Sopen05g023640, Sopen02g016720, Sopen10g016140, Sopen02g015870, Sopen02g029150, Sopen02g038620, Sopen03g024200, Sopen00g014430, Sopen09g015070, Sopen00g004420, Sopen06g032050, Sopen02g022990, Sopen10g029490, Sopen07g016410, Sopen09g002500, Sopen02g010720,
Sopen07g004670, Sopen10g028330, Sopen02g013790, Sopen01g030510, Sopen01g011140, Sopen09g008520, Sopen12g020210, Sopen02g025530, Sopen03g034800, Sopen07g032530, Sopen00g006030, Sopen06g027180, Sopen05g005240, Sopen01g047370, Sopen06g035170, Sopen03g024950, Sopen06g031260, Sopen11g003610, Sopen10g023790, Sopen11g028300, Sopen05g002710, Sopen04g028650, Sopen04g024690, Sopen04g033620, Sopen10g006620,
Sopen08g026010, Sopen05g014880, Sopen11g014340, Sopen06g020700, Sopen12g002730, Sopen07g019830, Sopen07g029200, Sopen01g042580, Sopen07g031100, Sopen03g011040, Sopen10g020960, Sopen06g004410, Sopen00g014120, Sopen01g041370, Sopen10g032080, Sopen12g002700, Sopen12g032080, Sopen09g016700, Sopen09g014690, Sopen02g031610, Sopen03g010200, Sopen06g010720, Sopen09g032470, Sopen04g016580, Sopen05g011280,
Sopen09g026960, Sopen08g024580, Sopen10g030940, Sopen10g002880, Sopen09g026920, Sopen01g041960, Sopen03g033650, Sopen10g021250, Sopen02g006250, Sopen01g032720, Sopen11g023210, Sopen02g029130, Sopen09g010180, Sopen03g038350, Sopen00g011770, Sopen05g011240, Sopen09g003630, Sopen10g028470, Sopen10g029400, Sopen12g025780, Sopen03g010400, Sopen08g018870, Sopen10g023270, Sopen08g022290, Sopen01g005280,
Sopen04g005210, Sopen04g005610, Sopen08g031510, Sopen07g033240, Sopen03g040280, Sopen01g051890, Sopen09g003740, Sopen07g033550, Sopen05g014760, Sopen05g012190, Sopen12g023400, Sopen03g013580, Sopen11g010920, Sopen11g021830, Sopen05g029440, Sopen09g029730, Sopen05g018430, Sopen05g008350, Sopen06g016430, Sopen01g029690, Sopen07g028830, Sopen05g034950, Sopen02g010260, Sopen01g022760, Sopen01g003330,
Sopen02g022490, Sopen02g032980, Sopen03g032100, Sopen07g003760, Sopen08g003930, Sopen02g037320, Sopen05g031170, Sopen06g026280, Sopen08g018490, Sopen04g001370, Sopen06g025410, Sopen07g023990, Sopen01g022320, Sopen04g019880, Sopen00g009360, Sopen07g034010, Sopen08g021420, Sopen01g018430, Sopen02g022820, Sopen03g005430, Sopen07g020410, Sopen12g004060, Sopen12g030450, Sopen03g041420, Sopen12g005620,
Sopen05g010870, Sopen02g038060, Sopen06g024480, Sopen04g002500, Sopen08g028400, Sopen04g029770, Sopen09g033760, Sopen09g005260, Sopen02g020860, Sopen08g022840, Sopen08g002740, Sopen09g010600, Sopen06g029760, Sopen03g007350, Sopen11g001240, Sopen07g026250, Sopen01g029130, Sopen01g029040, Sopen02g014300, Sopen05g025970, Sopen07g013290, Sopen11g002410, Sopen02g021240, Sopen01g036210, Sopen07g032410,
Sopen09g034990, Sopen03g038840, Sopen01g043350, Sopen08g001650, Sopen06g019140, Sopen06g034860, Sopen04g031620, Sopen06g009370, Sopen03g003210, Sopen12g020840, Sopen00g004910, Sopen03g005170, Sopen03g041780, Sopen04g027990, Sopen08g002750, Sopen05g015380, Sopen01g026970, Sopen09g034440, Sopen03g034080, Sopen03g040620, Sopen08g007750, Sopen04g026930, Sopen06g025130, Sopen02g026020, Sopen02g029320,
Sopen07g022060, Sopen12g016520, Sopen00g001440, Sopen10g003230, Sopen10g002430, Sopen04g033980, Sopen05g031750, Sopen03g034290, Sopen10g023680, Sopen09g002080, Sopen11g020630, Sopen12g003710, Sopen11g015080, Sopen04g031230, Sopen03g027250, Sopen05g009230, Sopen04g006290, Sopen05g031160, Sopen10g004250, Sopen09g026540, Sopen05g031440, Sopen02g019210, Sopen01g021690, Sopen01g016860, Sopen08g023800,
Sopen05g025850, Sopen04g025110, Sopen08g025750, Sopen06g029420, Sopen10g003580, Sopen03g011050, Sopen02g012900, Sopen02g032580, Sopen03g003770, Sopen07g005840, Sopen08g012830, Sopen07g033900, Sopen06g028110, Sopen03g007390, Sopen05g007170, Sopen08g002550, Sopen06g032690, Sopen06g018350, Sopen05g003810, Sopen02g029720, Sopen03g035480, Sopen02g025340, Sopen03g003630, Sopen03g015220, Sopen02g039180,
Sopen11g006150, Sopen10g013540, Sopen03g041480, Sopen10g006660, Sopen10g033050, Sopen01g015470, Sopen00g004990, Sopen01g029070, Sopen04g021450, Sopen02g023490, Sopen02g024700, Sopen04g028890, Sopen10g004650, Sopen06g011820, Sopen06g020260, Sopen03g036690, Sopen02g020610, Sopen05g004870, Sopen04g019900, Sopen10g020970, Sopen05g021010, Sopen04g017740, Sopen02g010680, Sopen01g044040, Sopen04g027540,
Sopen12g023510, Sopen05g031480, Sopen01g020620, Sopen09g021980, Sopen01g021070, Sopen00g005340, Sopen03g001410, Sopen00g006680, Sopen03g013430, Sopen01g004450, Sopen07g031240, Sopen09g019170, Sopen01g012250, Sopen03g021700, Sopen03g011020, Sopen02g015590, Sopen01g025410, Sopen03g005980, Sopen11g018560, Sopen06g018870, Sopen01g048150, Sopen07g008740, Sopen05g008310, Sopen07g009450, Sopen05g009180,
Sopen04g029810, Sopen02g013100, Sopen02g033150, Sopen11g028280, Sopen08g025250, Sopen01g044840, Sopen03g021470, Sopen03g018800, Sopen04g020800, Sopen08g014700, Sopen11g021460, Sopen00g004050, Sopen05g026730, Sopen01g012720, Sopen07g019460, Sopen08g018920, Sopen08g007330, Sopen02g020240, Sopen05g011380, Sopen05g032190, Sopen12g018710, Sopen02g010700, Sopen02g018540, Sopen09g006220, Sopen07g018410,
Sopen06g020640, Sopen01g051180, Sopen10g028810, Sopen03g035320, Sopen12g029420, Sopen12g024030, Sopen04g016100, Sopen06g014780, Sopen12g007190, Sopen05g002260, Sopen04g031250, Sopen00g014360, Sopen03g013300, Sopen06g015280, Sopen03g003560, Sopen07g033020, Sopen04g026300, Sopen01g018570, Sopen00g007060, Sopen07g027720, Sopen07g012510, Sopen02g036170, Sopen01g008730, Sopen11g010960, Sopen00g014400,
Sopen09g001900, Sopen03g036490, Sopen01g051170, Sopen10g012970, Sopen05g019760, Sopen01g050980, Sopen07g021690, Sopen01g001260, Sopen03g038550, Sopen05g011080, Sopen11g010110, Sopen01g040350, Sopen10g030210, Sopen02g010430, Sopen11g018810, Sopen05g004450, Sopen07g001730, Sopen08g003810, Sopen08g003150, Sopen04g032770, Sopen05g003410, Sopen09g032880, Sopen10g021850, Sopen05g013680, Sopen05g017740,
Sopen06g032390, Sopen10g012080, Sopen09g023680, Sopen09g033440, Sopen01g017990, Sopen10g019750, Sopen01g012910, Sopen02g020470, Sopen04g024860, Sopen11g012690, Sopen03g014080, Sopen08g004230, Sopen10g034760, Sopen12g026150, Sopen07g033110, Sopen10g011540, Sopen07g002740, Sopen02g029200, Sopen01g040130, Sopen03g030760, Sopen01g013710, Sopen07g021360, Sopen04g036230, Sopen12g025300, Sopen04g022010,
Sopen05g007580, Sopen01g033900, Sopen08g027880, Sopen10g003490, Sopen04g019160, Sopen01g012670, Sopen00g010650, Sopen07g005780, Sopen06g022650, Sopen10g033280, Sopen11g025340, Sopen05g021080, Sopen11g010470, Sopen06g018740, Sopen07g018310, Sopen12g001160, Sopen12g018530, Sopen00g006770, Sopen03g015210, Sopen01g003570, Sopen04g008150, Sopen07g020130, Sopen04g008910, Sopen12g033670, Sopen03g030320,
Sopen12g003160, Sopen10g030950, Sopen06g019600, Sopen08g025280, Sopen07g004420, Sopen10g007090, Sopen05g018420, Sopen03g040690, Sopen09g028720, Sopen11g026420, Sopen06g025050, Sopen08g030010, Sopen05g010680, Sopen10g007730, Sopen10g031850, Sopen11g030820, Sopen02g033290, Sopen03g019690, Sopen10g015350, Sopen01g004270, Sopen06g012800, Sopen10g021970, Sopen02g029300, Sopen06g025630, Sopen01g039030,
Sopen03g022360, Sopen06g012440, Sopen05g016310, Sopen02g007170, Sopen09g032590, Sopen05g003300, Sopen02g033320, Sopen04g034400, Sopen04g036490, Sopen09g008200, Sopen03g036910, Sopen01g042630, Sopen08g029340, Sopen09g016050, Sopen12g014420, Sopen00g005050, Sopen02g004300, Sopen08g005570, Sopen02g030510, Sopen10g005510, Sopen02g036350, Sopen01g003780, Sopen08g008530, Sopen08g008460, Sopen05g019130,
Sopen04g035090, Sopen02g009390, Sopen02g030910, Sopen10g003670, Sopen09g036060, Sopen12g030620, Sopen02g032510, Sopen08g029700, Sopen03g003510, Sopen03g013170, Sopen12g026460, Sopen07g004500, Sopen07g001500, Sopen02g015560, Sopen10g017220, Sopen06g021350, Sopen08g007150, Sopen08g026800, Sopen06g024210, Sopen06g020320, Sopen02g029350, Sopen10g031020, Sopen07g021560, Sopen11g007750, Sopen08g013630,
Sopen09g031560, Sopen10g019740, Sopen03g040130, Sopen07g020430, Sopen06g016260, Sopen04g027650, Sopen05g030960, Sopen02g036790, Sopen05g007540, Sopen12g004310, Sopen07g032550, Sopen05g016440, Sopen02g030000, Sopen01g033370, Sopen09g002670, Sopen11g002100, Sopen01g007990, Sopen04g012970, Sopen05g031390, Sopen07g027410, Sopen09g036500, Sopen07g029750, Sopen05g009510, Sopen08g026570, Sopen11g020210,
Sopen09g010490, Sopen01g049630, Sopen09g010960, Sopen02g015060, Sopen12g013610, Sopen03g034090, Sopen10g013510, Sopen12g010210, Sopen07g029840, Sopen07g018990, Sopen01g054430, Sopen12g026750, Sopen09g013880, Sopen03g040830, Sopen02g013220, Sopen06g021430, Sopen10g031550, Sopen05g031010, Sopen01g010320, Sopen04g031510, Sopen07g023900, Sopen03g034440, Sopen06g023050, Sopen09g003580, Sopen03g017830,
Sopen09g019730, Sopen07g025480, Sopen07g023460, Sopen02g018350, Sopen09g030670, Sopen03g025060, Sopen09g034210, Sopen06g027500, Sopen12g022920, Sopen02g035830, Sopen01g041850, Sopen12g003760, Sopen02g030280, Sopen06g029070, Sopen01g002430, Sopen02g028210, Sopen01g040420, Sopen09g034310, Sopen02g032890, Sopen01g023900, Sopen01g045500, Sopen01g005640, Sopen02g002120, Sopen02g020290, Sopen01g035430,
Sopen01g034570, Sopen10g023800, Sopen02g038810, Sopen04g003770, Sopen11g018450, Sopen02g009080, Sopen10g015730, Sopen03g036680, Sopen01g006960, Sopen11g018700, Sopen08g022920, Sopen03g013860, Sopen11g008540, Sopen00g011390, Sopen09g007240, Sopen12g009640, Sopen07g019060

Regulon: Sopen03g033800 targets
